Organism: Coffea canephora
Source: MapMan bin assignment (PLAZA 5.0)

Genes assigned to this bin (1):
- Cc07_g12710

MapMan bin: Clade-specific metabolism > Brassicaceae > glucosinolate biosynthesis > secondary modifications > benzoyl-CoA ligase (BZO1)
Identifier: 30.1.1.10.5
Parent bin: Clade-specific metabolism > Brassicaceae > glucosinolate biosynthesis > secondary modifications
